Riboflavin biosynthesis in Candidatus Pantoea edessiphila

Class: Cofactor biosynthesis. Proteins placed by automatic annotation (unreviewed entries).

Sub-pathway: 2-hydroxy-3-oxobutyl phosphate from D-ribulose 5-phosphate
Step 1 of 1: 3,4-dihydroxy-2-butanone-4-phosphate synthase (EC 4.1.99.12). Genes: ribB (CRV10_02400, A0A2P5SVU6)
  D-ribulose 5-phosphate = (2S)-2-hydroxy-3-oxobutyl phosphate + formate + H(+) [RHEA:18457]

Sub-pathway: 5-amino-6-(D-ribitylamino)uracil from GTP
Step 1 of 4: GTP cyclohydrolase II (EC 3.5.4.25). Genes: ribA (CRV10_00825, A0A2P5SWT8)
  GTP + 4 H2O = 2,5-diamino-6-hydroxy-4-(5-phosphoribosylamino)-pyrimidine + formate + 2 phosphate + 3 H(+) [RHEA:23704]
Step 2 of 4: diaminohydroxyphosphoribosylaminopyrimidine deaminase (EC 3.5.4.26); 5-amino-6-(5-phosphoribosylamino)uracil reductase (EC 1.1.1.193). Genes: ribD (CRV10_03250, A0A2P5SVJ7)
  2,5-diamino-6-hydroxy-4-(5-phosphoribosylamino)-pyrimidine + H2O + H(+) = 5-amino-6-(5-phospho-D-ribosylamino)uracil + NH4(+) [RHEA:21868]
  5-amino-6-(5-phospho-D-ribitylamino)uracil + NADP(+) = 5-amino-6-(5-phospho-D-ribosylamino)uracil + NADPH + H(+) [RHEA:17845]

Sub-pathway: riboflavin from 2-hydroxy-3-oxobutyl phosphate and 5-amino-6-(D-ribitylamino)uracil
Step 1 of 2: 6,7-dimethyl-8-ribityllumazine synthase (EC 2.5.1.78). Genes: ribH (CRV10_03245, A0A2P5SVK3)
  (2S)-2-hydroxy-3-oxobutyl phosphate + 5-amino-6-(D-ribitylamino)uracil = 6,7-dimethyl-8-(1-D-ribityl)lumazine + phosphate + 2 H2O + H(+) [RHEA:26152]
Step 2 of 2: riboflavin synthase (EC 2.5.1.9). Genes: CRV10_00905 (A0A2P5SWV2)
  2 6,7-dimethyl-8-(1-D-ribityl)lumazine + H(+) = 5-amino-6-(D-ribitylamino)uracil + riboflavin [RHEA:20772]
